Organism: Sedimenticola thiotaurini SIP-G1, genome GCF_001007875.1 (Gammaproteobacteria); 39 of 67 orthologous groups of one pathway present.

- DusA, tRNA-dihydrouridine synthase (COG0042; EC 1.3.1.91): AAY24_RS14195 (WP_046860252.1, 329 aa), AAY24_RS15125 (WP_046860385.1, 322 aa)
- MiaA, tRNA A37 N6-isopentenylltransferase MiaA (COG0324; EC 2.5.1.75): AAY24_RS05220 (WP_046861033.1, 303 aa)
- MiaB, tRNA A37 methylthiotransferase MiaB (COG0621; EC 2.8.4.3): AAY24_RS11090 (WP_046859732.1, 448 aa), AAY24_RS15105 (WP_046861360.1, 439 aa), AAY24_RS17225 (WP_046860713.1, 432 aa)
- TsaB, tRNA A37 threonylcarbamoyladenosine modification protein TsaB (COG1214): AAY24_RS00125 (WP_046857953.1, 231 aa)
- TsaC, tRNA A37 threonylcarbamoyladenosine synthetase subunit TsaC/SUA5/YrdC (COG0009; EC 2.7.7.87): AAY24_RS05005 (WP_046858756.1, 207 aa), AAY24_RS12540 (WP_046859970.1, 188 aa)
- TsaD, tRNA A37 threonylcarbamoyltransferase TsaD (COG0533; EC 2.3.1.234): AAY24_RS15430 (WP_046861365.1, 344 aa)
- TsaE, tRNA A37 threonylcarbamoyladenosine biosynthesis protein TsaE (COG0802): AAY24_RS05235 (WP_046858789.1, 159 aa)
- TcdA, tRNA A37 threonylcarbamoyladenosine dehydratase (COG1179): AAY24_RS02285 (WP_046858306.1, 260 aa), AAY24_RS04180 (WP_046858625.1, 285 aa)
- TrmB, tRNA G46 N7-methylase TrmB (COG0220; EC 2.1.1.33): AAY24_RS11650 (WP_046859821.1, 232 aa)
- TrmD, tRNA G37 N-methylase TrmD (COG0336; EC 2.1.1.228): AAY24_RS07775 (WP_046859198.1, 247 aa)
- MnmA, tRNA U34 2-thiouridine synthase MnmA/TrmU, contains the PP-loop ATPase domain (COG0482; EC 2.8.1.13): AAY24_RS04655 (WP_046858701.1, 362 aa), AAY24_RS12865 (WP_046860027.1, 347 aa)
- MnmE, tRNA U34 5-carboxymethylaminomethyl modifying GTPase MnmE/TrmE (COG0486): AAY24_RS12925 (WP_199930584.1, 448 aa)
- MnmG, tRNA U34 5-carboxymethylaminomethyl modifying enzyme MnmG/GidA (COG0445): AAY24_RS13000 (WP_046860051.1, 623 aa)
- PcnB, tRNA nucleotidyltransferase/poly(A) polymerase (COG0617; EC 2.7.7.72): AAY24_RS02320 (WP_046858312.1, 409 aa), AAY24_RS15520 (WP_046860453.1, 413 aa), AAY24_RS19525 (WP_046860747.1, 382 aa)
- QueA, S-adenosylmethionine:tRNA-ribosyltransferase-isomerase (queuine synthetase) (COG0809; EC 2.4.99.17): AAY24_RS08695 (WP_046859352.1, 343 aa)
- QueC, 7-cyano-7-deazaguanine synthase (queuosine biosynthesis) (COG0603; EC 6.3.4.20): AAY24_RS17180 (WP_046860707.1, 222 aa)
- QueD, 6-pyruvoyl-tetrahydropterin synthase (COG0720; EC 4.1.2.50): AAY24_RS01670 (WP_082116984.1, 408 aa), AAY24_RS01735 (WP_046858212.1, 165 aa), AAY24_RS15020 (WP_046860369.1, 283 aa)
- QueE, 7-carboxy-7-deazaguanine synthase NrdG/QueE (COG0602; EC:4.3.99.3): AAY24_RS17175 (WP_046860706.1, 213 aa)
- QueFC, NADPH-dependent 7-cyano-7-deazaguanine reductase QueF, C-terminal domain (COG0780; EC 1.7.1.13): AAY24_RS03385 (WP_046858492.1, 129 aa)
- QueG, Epoxyqueuosine reductase QueG (queuosine biosynthesis) (COG1600; EC 1.17.99.6): AAY24_RS02765 (WP_052761017.1, 239 aa), AAY24_RS05245 (WP_046858791.1, 353 aa), AAY24_RS06180 (WP_046858942.1, 238 aa)
- SpoU, tRNA G18 (ribose-2'-O)-methylase SpoU (COG0566; EC 2.1.1.34): AAY24_RS03245 (WP_046858468.1, 251 aa), AAY24_RS13470 (WP_046860131.1, 200 aa)
- TadA, tRNA(Arg) A34 adenosine deaminase TadA (COG0590; EC 3.5.4.33): AAY24_RS08450 (WP_046859312.1, 157 aa)
- RluF, tRNA(Tyr)-35 pseudouridylate synthase RluF (COG1187): AAY24_RS04980 (WP_046861025.1, 281 aa)
- Tgt, Queuine/archaeosine tRNA-ribosyltransferase (COG0343; EC 2.4.2.29): AAY24_RS08690 (WP_046859351.1, 364 aa)
- TilS, tRNA(Ile)-lysidine synthase TilS/MesJ or tRNA-C32 2-thiocytidine synthase TtcA (COG0037; EC 6.3.4.19;EC 2.8.1.-): AAY24_RS01975 (WP_052761000.1, 453 aa), AAY24_RS09705 (WP_046859518.1, 287 aa)
- Trm4, tRNA-C34 or C48 C5-methylase Trm4/Trm9 (COG0144; EC:2.1.1.229;EC 2.1.1.-): AAY24_RS12330 (WP_046859936.1, 439 aa)
- Trm7, tRNA-C32/G34 (ribose-2'-O)-methylase Trm7 (COG0293; EC 2.1.1.205): AAY24_RS08310 (WP_046859286.1, 206 aa)
- TrmA, tRNA/tmRNA/rRNA uracil-C5-methylase, TrmA/RlmC/RlmD family (COG2265; EC 2.1.1.35;EC 2.1.1.189;EC 2.1.1.190): AAY24_RS03930 (WP_046858584.1, 443 aa)
- TrmJ, tRNA-C32,U32 (ribose-2'-O)-methylase TrmJ or a related methyltransferase (COG0565; EC 2.1.1.200): AAY24_RS08660 (WP_046859346.1, 243 aa)
- Dcm, tRNA-C38 C5-methylase DNMT2/TRDMT1 (COG0270; EC 2.1.1.204): AAY24_RS19050 (WP_046861503.1, 385 aa)
- CmoB, tRNA-U34 carboxymethyltransferase CmoB (COG0500; EC 2.5.1.-): AAY24_RS07115 (WP_046859099.1, 278 aa)
- CmoM, tRNA-U34 5-carboxymethoxyuridine methylase CmoM (COG2227; EC:2.1.1.-): AAY24_RS04320 (WP_046858646.1, 252 aa), AAY24_RS04615 (WP_046858697.1, 238 aa), AAY24_RS05810 (WP_234422253.1, 208 aa)
- TapT, tRNA-U47 aminocarboxypropyltransferase TapT (COG1187; EC:2.5.1.25): AAY24_RS04980 (WP_046861025.1, 281 aa)
- TrmL, tRNA(Leu) C34 or U34 (ribose-2'-O)-methylase TrmL, contains SPOUT domain (COG0219; EC 2.1.1.207): AAY24_RS12810 (WP_046860016.1, 154 aa)
- TrmN6, tRNA1(Val) A37 N6-methylase TrmN6 (COG4123; EC 2.1.1.223): AAY24_RS06775 (WP_046859044.1, 238 aa)
- TrmO, tRNA (Thr-GGU) A37 N6-methylase (COG1720; EC 2.1.1.-): AAY24_RS08345 (WP_046859293.1, 236 aa)
- TruA, tRNA-U38,U39,U40 pseudouridine synthase TruA (COG0101; EC 5.4.99.12): AAY24_RS06100 (WP_234422255.1, 258 aa)
- TruB, tRNA-U55 pseudouridine synthase TruB (COG0130; EC 5.4.99.25): AAY24_RS08165 (WP_046859262.1, 302 aa)
- TruD, tRNA(Glu) U13 pseudouridine synthase TruD (COG0585; EC 5.4.99.27): AAY24_RS07460 (WP_046859151.1, 355 aa)
Not found in this genome: MiaE (COG4445), Bud32 (COG3642), Pcc1 (COG2892), Trm11 (COG1041), MnmC (COG4121), CCA1 (COG1746), Cgi121 (COG1617), Gcd14 (COG2519), Pus10 (COG1258), SEN2 (COG1676), SelU (COG2603), Tan1 (COG1818), Thg1 (COG4021), TiaS (COG1571), TmcA (COG1444), TmcAL (COG1323), Trl1 (COG5324), Trm5 (COG2520), TrmFO (COG1206), TrmK (COG2384), TrmR (COG4122), TrmY (COG1901), Trm1 (COG1867), Trm10 (COG2419), Trm14 (COG0116), Tyw1 (COG0731), Tyw3 (COG1590),  (COG2117)

Pathway or system: tRNA modification.
